lipoate biosynthesis and incorporation I

Organism: Oryza glaberrima
Source: OglaberrimaCyc enzyme list, placed on PMN pathways by enzyme name (computationally predicted pathway/genome database)

Steps:
1. an octanoyl-[acp] + a [lipoyl-carrier protein]-L-lysine => a [lipoyl-carrier protein] N6-octanoyl-L-lysine + a soluble [acyl-carrier protein] + H+ (EC 2.3.1.181; RXN0-947)
   enzyme: octanoyl transferase, encoded by ORGLA03G0148500
2. 2 S-adenosyl-L-methionine + a [lipoyl-carrier protein] N6-octanoyl-L-lysine + an [Fe-S] cluster scaffold protein carrying a [4Fe-4S]+2 cluster + 6 H+ + 2 reduced ferredoxin [iron-sulfur] cluster => a [lipoyl-carrier protein]-N6-[(R)-dihydrolipoyl]-L-lysine + 2 5'-deoxyadenosine + 2 L-methionine + an [Fe-S] cluster scaffold protein + 2 S2- + 4 Fe2+ + 2 oxidized ferredoxin [iron-sulfur] cluster (EC 2.8.1.8; RXN0-949)
   enzyme: lipoyl synthase, encoded by ORGLA04G0116300, ORGLA05G0196100, ORGLA01G0264000

Genes (4): ORGLA03G0148500, ORGLA04G0116300, ORGLA05G0196100, ORGLA01G0264000

Identifier: PWY0-501
Pathway class: Lipoate Biosynthesis and Salvage
Linked pathways: an octanoyl-[acp] -> palmitate biosynthesis II (bacteria and plants); an octanoyl-[acp] -> palmitate biosynthesis II (bacteria and plants)
Evidence in the reference record: experimental

Summary (from the reference record of this pathway):
In Arabidopsis, elements of the pathway for lipoate biosynthesis appear to be present in both chloroplasts and mitochondria [PMID 12062419]. Lipoate synthase is found in both of these organelles [PMID 9808738, 12062419]. There is also evidence that octanoyl-ACP is produced in spinach [PMID 1988450] and pea [PMID 10671542].
